Organism: Actinomyces graevenitzii C83. Proteins placed by automatic annotation (unreviewed entries).

Sub-pathway: AMP from ADP
Step 1 of 1: adenylate kinase (EC 2.7.4.3). Genes: adk (HMPREF0045_01556, G9PH32)
  AMP + ATP = 2 ADP [RHEA:12973]

Sub-pathway: AMP from adenine
Step 1 of 1: adenine phosphoribosyltransferase (EC 2.4.2.7). Genes: apt (HMPREF0045_00503, G9PEB0)
  AMP + diphosphate = 5-phospho-alpha-D-ribose 1-diphosphate + adenine [RHEA:16609]

Pathway: AMP biosynthesis via salvage pathway (purine metabolism) in Actinomyces graevenitzii C83.
